A KEGG organism pathway
Organism: Pseudoduganella lutea (Prokaryotes > Bacteria > Betaproteobacteria > Pseudoduganella)
Projected from a reference pathway through KEGG orthologs, so not all of it need apply to this organism.
Only part of this genome's gene assignments is listed here.

Reactions:
Digalactosylceramide => Galactosylceramide. Digalactosylceramide + H2O <=> Galactosylceramide + D-Galactose (R04019, EC 3.2.1.22). Catalysed by alpha-galactosidase: EWM63_00635, EWM63_03440, EWM63_24945.
alpha-D-Galactosyl-(1->4)-beta-D-galactosyl-(1->4)-beta-D-glucosyl-(1<->1)-ceramide => Lactosylceramide. alpha-D-Galactosyl-(1->4)-beta-D-galactosyl-(1->4)-beta-D-glucosyl-(1<->1)-ceramide + H2O <=> D-Galactose + Lactosylceramide (R03618, EC 3.2.1.22). Catalysed by alpha-galactosidase: EWM63_00635, EWM63_03440, EWM63_24945.

This pathway is Sphingolipid metabolism - Pseudoduganella lutea.
KEGG pathway plue00600
Class: Metabolism > Lipid metabolism
